Heme O biosynthesis in Leptospira kemamanensis

Class: Porphyrin-containing compound metabolism. Proteins placed by automatic annotation (unreviewed entries).

Sub-pathway: heme O from protoheme
Step 1 of 1: heme o synthase (EC 2.5.1.141). Genes: ctaB (EHQ59_02945, A0A4R9JSR2)
  heme b + (2E,6E)-farnesyl diphosphate + H2O = Fe(II)-heme o + diphosphate [RHEA:28070]
